Glycine and Serine Metabolism in Lactobacillus wasatchensis WDC04
Subsystem of EMBL GEMs Lactobacillus wasatchensis WDC04, a genome-scale metabolic model of Lactobacillus wasatchensis WDC04. It holds 9 reactions and 9 genes.
The model file names no subsystems; reactions are grouped by the subsystem or pathway that their identifiers have in BiGG, VMH, KEGG or MetaCyc, so a group may be only a fragment of its pathway.

- NADP+ + D-Serine <-> 2-Aminomalonate semialdehyde + H+ + NADPH in the cytosol. D-serine dehydrogenase, encoded by WP_044010461.1.
- NADP+ + L-Serine <-> 2-Aminomalonate semialdehyde + H+ + NADPH in the cytosol. L-serine dehydrogenase (EC 1.1.1.276), encoded by WP_044010461.1 or WP_044011300.1.
- ATP + (R)-Glycerate -> D-Glycerate 2-phosphate + ADP + H+ in the cytosol. Glycerate kinase (EC 2.7.1.31), encoded by WP_044011431.1.
- 3-Phospho-D-glycerate + NAD+ -> 3-Phosphohydroxypyruvate + H+ + NADH in the cytosol. Phosphoglycerate dehydrogenase (EC 1.1.1.95), encoded by WP_044010166.1 or WP_044010774.1.
- 3-Phosphohydroxypyruvate + L-Glutamate -> 2-Oxoglutarate + O-Phospho-L-serine in the cytosol. Phosphoserine transaminase (EC 2.6.1.52), encoded by WP_044010167.1.
- H2O + O-Phospho-L-serine -> Phosphate + L-Serine in the cytosol. Phosphoserine phosphatase (L-serine) (EC 3.1.3.3), encoded by WP_044011287.1.
- L-Serine + 5,6,7,8-Tetrahydrofolate <-> Glycine + H2O + 5,10-Methylenetetrahydrofolate in the cytosol. Glycine hydroxymethyltransferase, reversible (EC 2.1.2.1), encoded by WP_044009927.1.
- H2O + O2 + Sarcosine -> Formaldehyde + Glycine + Hydrogen peroxide in the cytosol. Sarcosine oxidase (EC 1.5.3.1), encoded by WP_044010083.1.
- NAD+ + L-Threonine -> L-2-Amino-3-oxobutanoate + H+ + NADH in the cytosol. L-threonine dehydrogenase (EC 1.1.1.103), no gene assigned.